RNA processing > pre-RNA splicing > spliceosome assembly and disassembly > RNA helicase activities > RNA helicase (Prp22)
Cucumis sativus, MapMan bin assignment (MapMan store resource 536)

Identifier: 16.1.5.1.6
Parent bin: RNA processing > pre-RNA splicing > spliceosome assembly and disassembly > RNA helicase activities

Genes assigned to this bin (1):
- csav3_3g005160
